Carnitine biosynthesis in Jaculus jaculus

Class: Amine and polyamine biosynthesis. Proteins placed by automatic annotation (unreviewed entries).

Member: trimethyllysine dioxygenase (EC 1.14.11.8). Genes: Tmlhe (A0A8C5KZ02)
  N(6),N(6),N(6)-trimethyl-L-lysine + 2-oxoglutarate + O2 = (3S)-3-hydroxy-N(6),N(6),N(6)-trimethyl-L-lysine + succinate + CO2 [RHEA:14181]
Member: gamma-butyrobetaine dioxygenase (EC 1.14.11.1). Genes: Bbox1 (A0A8C5K7A0)
  4-(trimethylamino)butanoate + 2-oxoglutarate + O2 = carnitine + succinate + CO2 [RHEA:24028]
